Nutrient uptake > sulfur assimilation > sulfate assimilation > adenosine phosphosulfate kinase (APK)
Oryza sativa Japonica Group, MapMan bin assignment (MapMan store resource 541)

Identifier: 25.2.1.2
Parent bin: Nutrient uptake > sulfur assimilation > sulfate assimilation

Genes assigned to this bin (3):
- LOC4343681 (adenylyl-sulfate kinase 3)
- LOC4350977 (adenylyl-sulfate kinase 3)
- LOC9272308 (adenylyl-sulfate kinase 3)
